Serine biosynthesis in Maribacter cobaltidurans B1

Genome GCF_002269385.1 (Bacteroidota); 4 of 4 orthologous groups present.

- SerA, Phosphoglycerate dehydrogenase (COG0111; EC 1.1.1.95): CJ263_RS05835 (WP_094996399.1, 314 aa), CJ263_RS06240 (WP_094996473.1, 322 aa), CJ263_RS17840 (WP_094998512.1, 630 aa), CJ263_RS18825 (WP_094998679.1, 316 aa), CJ263_RS19295 (WP_094998770.1, 309 aa)
- SerC, Phosphoserine aminotransferase (COG1932; EC 2.6.1.52): CJ263_RS18830 (WP_094998680.1, 354 aa)
- SerB, Phosphoserine phosphatase (COG0560; EC 3.1.3.3): CJ263_RS17840 (WP_094998512.1, 630 aa)
- GlyA, Glycine/serine hydroxymethyltransferase (COG0112; EC 2.1.2.1): CJ263_RS18295 (WP_094998593.1, 429 aa)
